MapMan bin: Coenzyme metabolism > tetrahydrofolate metabolism > p-aminobenzoate biosynthesis > aminodeoxychorismate synthase
Species: Sorghum bicolor
Database: MapMan bin assignment (PLAZA 5.0)
Identifier: 7.5.1.1
Parent bin: Coenzyme metabolism > tetrahydrofolate metabolism > p-aminobenzoate biosynthesis

Genes assigned to this bin (1):
- LOC8063826 (probable aminodeoxychorismate synthase, chloroplastic)
